Sec pathway in Candidatus Portiera aleyrodidarum BT-QVLC

Genome GCF_000298385.1 (Gammaproteobacteria); 4 of 9 orthologous groups present.

- SecA, Preprotein translocase subunit SecA (COG0653): PAQ_RS00790 (WP_014943251.1, 804 aa)
- SecE, Preprotein translocase subunit SecE (COG0690): PAQ_RS00330 (WP_014894977.1, 114 aa)
- SecY, Preprotein translocase subunit SecY (COG0201): PAQ_RS00490 (WP_014943235.1, 397 aa)
- YidC, Membrane protein insertase Oxa1/YidC/SpoIIIJ (COG0706): PAQ_RS00125 (WP_014943216.1, 210 aa)
Not found in this genome: SecB (COG1952), SecG (COG1314), Srp (COG0541), FtsY (COG0552), Oxa1 (COG1422)
